# Protein translocation > nucleus > nucleocytoplasmic transport > nuclear pore complex (NPC) > central subcomplex > nucleoporin (NUP58)

Organism: Zoysia japonica ssp. nagirizaki
Source: MapMan bin assignment (PLAZA 5.0)

Genes assigned to this bin (1):
- Zjn_sc00039.1.g01420.1.sm.mkhc

Identifier: 23.5.1.1.6.3
Parent bin: Protein translocation > nucleus > nucleocytoplasmic transport > nuclear pore complex (NPC) > central subcomplex
